Ubiquinone biosynthesis in Vibrio viridaestus

Class: Cofactor biosynthesis. Proteins placed by automatic annotation (unreviewed entries).

Member: chorismate lyase (EC 4.1.3.40). Genes: ubiC (EES38_19440, A0A3N9TDB9)
  chorismate = 4-hydroxybenzoate + pyruvate [RHEA:16505]
Member: 4-hydroxybenzoate polyprenyltransferase (EC 2.5.1.39). Genes: ubiA (EES38_19445, A0A3N9U171)
  all-trans-octaprenyl diphosphate + 4-hydroxybenzoate = 4-hydroxy-3-(all-trans-octaprenyl)benzoate + diphosphate [RHEA:27782]
Member: 2-methoxy-6-polyprenyl-1,4-benzoquinol methylase (EC 2.1.1.201); demethylmenaquinone methyltransferase (EC 2.1.1.163). Genes: ubiE (EES38_19105, A0A3N9TBS2)
  a 2-methoxy-6-(all-trans-polyprenyl)benzene-1,4-diol + S-adenosyl-L-methionine = a 5-methoxy-2-methyl-3-(all-trans-polyprenyl)benzene-1,4-diol + S-adenosyl-L-homocysteine + H(+) [RHEA:28286]
  a 2-demethylmenaquinol + S-adenosyl-L-methionine = a menaquinol + S-adenosyl-L-homocysteine + H(+) [RHEA:42640]
Member: 3-demethylubiquinol 3-O-methyltransferase (EC 2.1.1.64); 2-polyprenyl-6-hydroxyphenol methylase (EC 2.1.1.222). Genes: ubiG (EES38_09475, A0A3N9TGQ8)
  a 3-demethylubiquinol + S-adenosyl-L-methionine = a ubiquinol + S-adenosyl-L-homocysteine + H(+) [RHEA:44380]
  a 3-(all-trans-polyprenyl)benzene-1,2-diol + S-adenosyl-L-methionine = a 2-methoxy-6-(all-trans-polyprenyl)phenol + S-adenosyl-L-homocysteine + H(+) [RHEA:31411]
Other members. Genes: ubiJ (EES38_19110, A0A3N9TBG1), ubiK (EES38_18160, A0A3N9TCI4), EES38_17575 (A0A3N9TDA1), EES38_14980 (A0A3N9TEL6), ubiU (EES38_04470, A0A3N9THW0), ubiT (EES38_04480, A0A3N9TI46), EES38_03925 (A0A3N9TIN0), ubiB (EES38_19115, A0A3N9TX07), EES38_03920 (A0A3N9U2N1), ubiV (EES38_04465, A0A3N9U6Y0)
